D-ribose degradation in Salipiger thiooxidans

Class: Carbohydrate metabolism. Proteins placed by automatic annotation (unreviewed entries).

Sub-pathway: D-ribose 5-phosphate from beta-D-ribopyranose
Step 2 of 2: ribokinase (EC 2.7.1.15). Genes: rbsK (SAMN04488105_103183, A0A1G7CJF2)
  D-ribose + ATP = D-ribose 5-phosphate + ADP + H(+) [RHEA:13697]
